Organism: Homo sapiens
Evidence: text mining, prediction, high-throughput screens or automatic expansion of pathway diagrams; not curated as such by hand

Text-mined or predicted regulation:
- Transcription factors without a cited paper, each regulates transcription of [this gene product]: CEBPA, CTCF, E2F1, EGR1, ESR1, FOXA1, GATA2, HNF4A, STAT1, TFAP2C [PAZAR, DoRothEA confidence D]; FOXP2, SNAI2 [ReMap, DoRothEA confidence D]

Target: PPP4R1
Identifier: Q8TF05
Protein name: Serine/threonine-protein phosphatase 4 regulatory subunit 1